Clusters of the STRING functional association network
Organism: Streptomyces lincolnensis

Mixed, incl. Glycerophosphodiester phosphodiesterase domain, and Ethanolamine ammonia-lyase complex: ANS63832.1, ANS63833.1, ANS63834.1, ANS63835.1, ANS64494.1, ANS64495.1, ANS64496.1, ANS64497.1, ANS64498.1, psuG, ANS64500.1, ANS64827.1, ANS66841.1, ANS66842.1, ANS68307.1, ANS68308.1, ANS68309.1, ANS68310.1, ANS69176.1
Ethanolamine ammonia-lyase complex, and Glycerophosphoryl diester phosphodiesterase family: ANS63832.1, ANS63833.1, ANS63834.1, ANS63835.1, ANS64827.1, ANS66841.1, ANS66842.1, ANS69176.1
RNA helicase, DEAD-box type, Q motif, and Cyclophilin-type peptidyl-prolyl cis-trans isomerase: ANS62284.1, ANS62304.1, ANS66274.1, ANS69994.1, ANS70358.1
Mixed, incl. Methylated-DNA-[protein]-cysteine S-methyltransferase, active site, and MHYT domain: ANS64494.1, ANS64495.1, ANS64496.1, ANS64497.1, ANS64498.1, psuG, ANS64500.1
Mixed, incl. FAD/NAD-linked reductase, dimerisation domain superfamily, and Rieske [2Fe-2S] iron-sulphur domain: ANS62622.1, ANS62623.1, ANS62624.1, ANS62625.1, ANS62626.1, ANS63751.1, ANS64443.1, ANS64662.1, ANS65075.1, ANS65080.1, ANS65090.1, ANS65092.1, ANS65093.1, ANS65094.1, ANS65095.1, ANS65096.1, ANS65097.1, ANS65170.1, ANS65588.1, ANS65885.1, ANS69015.1, ANS69330.1, ANS69331.1, ANS69332.1, ANS69656.1, ANS69749.1, ANS69750.1, ANS69751.1, ANS69752.1, ANS69753.1, ANS69893.1, ANS69929.1, ANS69930.1, ANS70179.1, ANS70180.1, ANS70329.1, ANS70330.1, ANS70331.1, ANS70332.1, ANS70333.1, ANS70334.1, ANS70335.1, ANS70425.1, ANS70429.1
Mixed, incl. FAD/NAD-linked reductase, dimerisation domain superfamily, and Rieske [2Fe-2S] iron-sulphur domain: ANS62622.1, ANS62623.1, ANS62624.1, ANS62625.1, ANS62626.1, ANS63751.1, ANS64443.1, ANS64662.1, ANS65075.1, ANS65080.1, ANS65090.1, ANS65092.1, ANS65093.1, ANS65094.1, ANS65095.1, ANS65096.1, ANS65097.1, ANS65170.1, ANS65588.1, ANS65885.1, ANS69015.1, ANS69330.1, ANS69331.1, ANS69332.1, ANS69656.1, ANS69893.1, ANS69929.1, ANS69930.1, ANS70179.1, ANS70180.1, ANS70329.1, ANS70330.1, ANS70331.1, ANS70332.1, ANS70333.1, ANS70334.1, ANS70335.1, ANS70425.1, ANS70429.1
Mixed, incl. FAD/NAD-linked reductase, dimerisation domain superfamily, and Rieske [2Fe-2S] iron-sulphur domain: ANS63751.1, ANS64443.1, ANS64662.1, ANS65075.1, ANS65080.1, ANS65090.1, ANS65092.1, ANS65093.1, ANS65094.1, ANS65095.1, ANS65096.1, ANS65097.1, ANS65170.1, ANS65588.1, ANS65885.1, ANS69015.1, ANS69330.1, ANS69331.1, ANS69332.1, ANS69656.1, ANS69893.1, ANS70179.1, ANS70180.1, ANS70329.1, ANS70330.1, ANS70331.1, ANS70332.1, ANS70333.1, ANS70334.1, ANS70335.1, ANS70425.1, ANS70429.1
Mixed, incl. Reductase C-terminal, and Rieske [2Fe-2S] iron-sulphur domain: ANS63751.1, ANS64443.1, ANS64662.1, ANS65075.1, ANS65885.1, ANS69015.1, ANS69330.1, ANS69331.1, ANS69332.1, ANS69656.1, ANS69893.1, ANS70179.1, ANS70180.1, ANS70329.1, ANS70330.1, ANS70331.1, ANS70332.1, ANS70333.1, ANS70334.1, ANS70335.1, ANS70425.1, ANS70429.1
Reductase C-terminal, and Rieske [2Fe-2S] iron-sulphur domain: ANS63751.1, ANS64443.1, ANS64662.1, ANS65075.1, ANS65885.1, ANS69015.1, ANS69330.1, ANS69331.1, ANS69332.1, ANS69656.1, ANS69893.1, ANS70333.1, ANS70335.1, ANS70425.1, ANS70429.1
Reductase C-terminal, and Rieske-like [2Fe-2S] domain: ANS64443.1, ANS64662.1, ANS65075.1, ANS70333.1, ANS70429.1
Mixed, incl. Rieske [2Fe-2S] domain, and 2Fe-2S: ANS69015.1, ANS69330.1, ANS69331.1, ANS69332.1, ANS69656.1, ANS69893.1, ANS70335.1
Mixed, incl. S-(hydroxymethyl)mycothiol dehydrogenase, and Ferredoxin metabolic process: ANS70329.1, ANS70330.1, ANS70331.1, ANS70332.1, ANS70334.1
Nitrogen metabolism, and BetI-type transcriptional repressor, C-terminal: ANS65080.1, ANS65090.1, ANS65092.1, ANS65093.1, ANS65094.1, ANS65095.1, ANS65096.1, ANS65097.1, ANS65170.1, ANS65588.1
Nitrite reductase activity, and Nitrate assimilation: ANS65080.1, ANS65092.1, ANS65093.1, ANS65094.1, ANS65588.1
Mixed, incl. 3Fe-4S ferredoxin, and Ferredoxin metabolic process: ANS62622.1, ANS62623.1, ANS62624.1, ANS62625.1, ANS62626.1
Mixed, incl. Oxygen transport, and Winged helix DNA-binding domain: ANS69749.1, ANS69750.1, ANS69751.1, ANS69752.1, ANS69753.1
Mixed, incl. Prosthetic group metabolic process, and Cysteine biosynthetic process: ANS62544.1, ANS62918.1, ANS63286.1, ANS63778.1, ANS63779.1, ANS63780.1, ANS63781.1, ANS63782.1, moaA, ANS64669.1, ANS64926.1, ANS65536.1, ANS65537.1, ANS65835.1, moaC, ANS65837.1, ANS66084.1, ANS66184.1, ANS66538.1, ANS66542.1, ANS66543.1, ANS66544.1, ANS66547.1, ANS67353.1, ANS67355.1, ANS67787.1, ANS67810.1, ANS69178.1, fdhD, ANS69205.1, ANS69207.1, ANS69208.1, ANS69211.1, ANS69212.1, ANS69213.1, ANS69233.1, ANS69234.1, frc, ANS69236.1, ANS69239.1
Mixed, incl. Prosthetic group metabolic process, and Cysteine biosynthetic process: ANS62544.1, ANS62918.1, ANS63286.1, ANS63778.1, ANS63779.1, ANS63780.1, ANS63781.1, ANS63782.1, moaA, ANS64669.1, ANS65536.1, ANS65537.1, ANS65835.1, moaC, ANS65837.1, ANS66084.1, ANS66184.1, ANS66538.1, ANS66542.1, ANS66543.1, ANS66544.1, ANS66547.1, ANS67353.1, ANS67355.1, ANS67787.1, ANS67810.1, ANS69178.1
Mixed, incl. Prosthetic group metabolic process, and Cysteine biosynthetic process: ANS63286.1, ANS63778.1, ANS63779.1, ANS63780.1, ANS63781.1, ANS63782.1, moaA, ANS65536.1, ANS65537.1, ANS65835.1, moaC, ANS65837.1, ANS66084.1, ANS66184.1, ANS66538.1, ANS66542.1, ANS66543.1, ANS66544.1, ANS66547.1, ANS67787.1, ANS67810.1, ANS69178.1
Sulfur relay system, and Molybdenum: ANS63778.1, ANS63779.1, ANS63780.1, ANS63781.1, ANS63782.1, moaA, ANS65536.1, ANS65537.1, ANS65835.1, moaC, ANS65837.1, ANS66084.1, ANS66184.1, ANS67787.1, ANS67810.1
Prosthetic group metabolic process, and ThiS family: moaA, ANS65536.1, ANS65537.1, ANS65835.1, moaC, ANS65837.1, ANS66084.1, ANS66184.1, ANS67787.1, ANS67810.1
ThiS family, and Ubiquitin-activating enzyme: ANS65536.1, ANS65537.1, ANS66084.1, ANS66184.1, ANS67787.1
Prosthetic group metabolic process: moaA, ANS65835.1, moaC, ANS65837.1, ANS67810.1
Molybdate ion transport, and Transport-associated OB, type 1: ANS63778.1, ANS63779.1, ANS63780.1, ANS63781.1, ANS63782.1
Mixed, incl. Telomere recombination, and Methyltransferase HemK-like: pth, ychF, prfA, prmC, ANS67977.1
Molybdenum cofactor biosynthesis, and Ion channel: ANS66538.1, ANS66542.1, ANS66543.1, ANS66544.1, ANS66547.1
Mixed, incl. 2-dehydropantoate 2-reductase activity, and Ligase-CoA domain: ANS64926.1, fdhD, ANS69205.1, ANS69207.1, ANS69208.1, ANS69211.1, ANS69212.1, ANS69213.1, ANS69233.1, ANS69234.1, frc, ANS69236.1, ANS69239.1
2-dehydropantoate 2-reductase activity, and Molybdopterin oxidoreductase Fe4S4 domain: ANS64926.1, fdhD, ANS69205.1, ANS69207.1, ANS69208.1
Mixed, incl. Ligase-CoA domain, and TPP-binding enzyme, conserved site: ANS69233.1, ANS69234.1, frc, ANS69236.1, ANS69239.1
Mixed, incl. Iron-sulfur cluster assembly, and Ergothioneine metabolic process: ANS63468.1, ANS64415.1, ANS64432.1, ANS64433.1, ANS64434.1, ANS64436.1, ANS64437.1, ANS64438.1, ANS64439.1, ANS64440.1, ANS64441.1, ANS64442.1, ANS64444.1, ANS64445.1, ANS64446.1, ANS64447.1, ANS64448.1, ANS64449.1, ANS64701.1, ANS64712.1, ANS64716.1, ANS64992.1, ANS67865.1, ANS67869.1, ANS68141.1, mnmA, ANS68144.1, ANS69628.1, egtD, egtC, egtA, egtB, ANS69633.1, ANS70261.1
Mixed, incl. Iron-sulfur cluster assembly, and Aminotransferase class V domain: ANS63468.1, ANS64432.1, ANS64433.1, ANS64434.1, ANS64436.1, ANS64437.1, ANS64438.1, ANS64439.1, ANS64440.1, ANS64441.1, ANS64442.1, ANS64444.1, ANS64445.1, ANS64446.1, ANS64447.1, ANS64448.1, ANS64449.1, ANS64701.1, ANS64712.1, ANS64716.1, ANS64992.1, ANS68141.1, mnmA, ANS68144.1, ANS70261.1
Mixed, incl. Iron-sulfur cluster assembly, and Aminotransferase class V domain: ANS63468.1, ANS64439.1, ANS64440.1, ANS64441.1, ANS64442.1, ANS64444.1, ANS64445.1, ANS64446.1, ANS64447.1, ANS64448.1, ANS64449.1, ANS64701.1, ANS64712.1, ANS64716.1, ANS64992.1, ANS68141.1, mnmA, ANS68144.1
Mixed, incl. Iron-sulfur cluster assembly, and Cysteine desulfurase activity: ANS63468.1, ANS64439.1, ANS64440.1, ANS64441.1, ANS64442.1, ANS64444.1, ANS64445.1, ANS64446.1, ANS64447.1, ANS64448.1, ANS64449.1, ANS64701.1
SUF system FeS cluster assembly, SufBD, and Cysteine desulfurase: ANS64440.1, ANS64441.1, ANS64442.1, ANS64444.1, ANS64445.1
Mixed, incl. [2Fe-2S] cluster assembly, and Iron-dependent Transcriptional regulator: ANS64712.1, ANS64716.1, ANS64992.1, ANS68141.1, mnmA, ANS68144.1
Mixed, incl. Tetracyclin repressor-like, C-terminal, group 31, and Small Multidrug Resistance protein: ANS64432.1, ANS64433.1, ANS64434.1, ANS64436.1, ANS64437.1, ANS64438.1
Ergothioneine metabolic process: ANS69628.1, egtD, egtC, egtA, egtB
Aminoacyl-tRNA synthetase: ANS62561.1, hisS, thrS, pheT, pheS, tyrS, ileS, leuS, valS, serS, aspS, metG, ANS66611.1, argS, ANS67966.1, proS, proS-2, lysS-2
Mixed, incl. Citrate transporter, and Molybdopterin oxidoreductase Fe4S4 domain: ANS64171.1, ANS64172.1, ANS64173.1, ANS64176.1, ANS64177.1
Aminoacyl-tRNA synthetase: pheT, pheS, tyrS, ileS, leuS, metG, argS, ANS67966.1, proS, proS-2, lysS-2
